PHACTR4
Organism: Homo sapiens
Evidence: text mining, prediction, high-throughput screens or automatic expansion of pathway diagrams; not curated as such by hand
Identifier: Q8IZ21
Protein name: Phosphatase and actin regulator 4

Text-mined or predicted regulation:
- E2F1 (Transcription factor E2F1) regulates transcription of PHACTR4 [PAZAR, DoRothEA confidence D; PMID 21310950]
- GATA2 (Endothelial transcription factor GATA-2) regulates transcription of PHACTR4 [PAZAR, DoRothEA confidence D; PMID 21808000]
- TAL1 (T-cell acute lymphocytic leukemia protein 1) regulates transcription of PHACTR4 [PAZAR, DoRothEA confidence D; PMID 21795385]
- Transcription factors without a cited paper, each regulates transcription of PHACTR4: CEBPA, ETS1, FOXA1, FOXP1, GATA3, HNF4A, MITF, SPI1, STAT1, TFAP2C [PAZAR, DoRothEA confidence D]; CTCF [ARACNe-GTEx, PAZAR, DoRothEA confidence D]; FOS [JASPAR, PAZAR, DoRothEA confidence C]; FOSL1 [HOCOMOCO, JASPAR, ReMap, DoRothEA confidence C]; ZNF384 [ARACNe-GTEx, ReMap, DoRothEA confidence C]